One subsystem of 2003188.3 (emmamglass/ProbioticsAndWomensHealth), a genome-scale metabolic model of Parolsenella catena: 11 reactions and 5 genes.
The model file names no subsystems; reactions are grouped by the subsystem or pathway that their identifiers have in BiGG, VMH, KEGG or MetaCyc, so a group may be only a fragment of its pathway.
Identifiers like pcat:Pcatena_00240 are KEGG genes, often of other species, which seem to stand in for this genome's matching genes.

1. 2.7.1.35 (Plastidal), EC 2.7.1.-
   Pyridoxol + ATP <=> Pyridoxine phosphate + ADP + H+  (cytosol)
   Genes: pcat:Pcatena_00240

2. 1.4.3.5 (Plastidal)
   O2 + Pyridoxine phosphate => Pyridoxal phosphate + H2O2  (cytosol)
   Genes: bih:BIP78_1183

3. Rxnbwi-11.D, EC 2.7.1.35
   Pyridoxal + ATP <=> Pyridoxal phosphate + ADP + H+  (cytosol)
   Genes: pcat:Pcatena_00240

4. 2.7.1.35 (Plastidal)
   PM + ATP <=> Pyridoxamine phosphate + ADP + H+  (cytosol)
   Genes: pcat:Pcatena_00240

5. 1.4.3.5 (Plastidal)
   H2O + O2 + Pyridoxamine phosphate => NH3 + Pyridoxal phosphate + H2O2  (cytosol)
   Genes: bih:BIP78_1183

6. O-Phospho-4-hydroxy-L-threonine phospho-lyase (adding water), EC 4.2.3.1
   4-(Phosphonooxy)-threonine + H2O => 4-Hydroxy-L-threonine + Phosphate  (cytosol)
   Genes: pcat:Pcatena_11090

7. Pyridoxine:oxygen oxidoreductase (deaminating), EC 1.1.3.12, 1.4.3.5
   O2 + Pyridoxol => H2O2 + Pyridoxal  (cytosol)
   Genes: bih:BIP78_1183

8. Pyridoxamine:oxygen oxidoreductase (deaminating), EC 1.4.3.5
   PM + H2O + O2 => NH3 + H2O2 + Pyridoxal  (cytosol)
   Genes: bih:BIP78_1183

9. NAD-dependent threonine 4-phosphate dehydrogenase, EC 1.1.1.262
   NAD + 4-(Phosphonooxy)-threonine <=> 2-Amino-3-oxo-4-phosphonooxybutyrate + NADH + H+  (cytosol)
   Genes: rhj:HZY79_12550

10. rxn05116
   H+ + 2-Amino-3-oxo-4-phosphonooxybutyrate => 3-Amino-2-oxopropyl phosphate + CO2  (cytosol)
   Genes: rhj:HZY79_12550

11. O-Phospho-4-hydroxy-L-threonine:2-oxoglutarate aminotransferase, EC 2.6.1.52
   4-(Phosphonooxy)-threonine + 2-Oxoglutarate <=> 2-Oxo-3-hydroxy-4-phosphobutanoate + L-Glutamate  (cytosol)
   Genes: pcat:Pcatena_09970

Genes: pcat:Pcatena_00240, pcat:Pcatena_11090, bih:BIP78_1183, rhj:HZY79_12550, pcat:Pcatena_09970

Subsystem: Vitamin B6 metabolism